Pathway: IgSF CAM signaling - Alnus glutinosa (common alder)
KEGG pathway aglu04517
Organism: Alnus glutinosa (common alder) (Eukaryotes > Plants > Eudicots > Birch family)
Derived from the reference map by orthology, which does not show that the pathway is active here.

[Genes]
* 133851251: tubulin alpha-1 chain [K07374]
* 133859712: tubulin alpha chain-like [K07374]
* 133866694: tubulin alpha chain-like [K07374]
* 133872624: tubulin alpha-5 chain [K07374]
* 133877323: tubulin alpha-3 chain [K07374]
* 133882625: tubulin alpha chain [K07374]
* 133854159: tubulin beta chain-like [K07375]
* 133854484: tubulin beta-2 chain-like [K07375]
* 133861735: tubulin beta-1 chain [K07375]
* 133866462: tubulin beta chain-like [K07375]
* 133867976: tubulin beta chain [K07375]
* 133870328: tubulin beta chain-like [K07375]
* 133872194: tubulin beta-1 chain-like [K07375]
* 133872484: tubulin beta-5 chain [K07375]
* 133877304: tubulin beta-5 chain-like [K07375]
* 133877307: tubulin beta-2 chain [K07375]
* 133856589: uncharacterized protein LOC133856589 [K10418]
* 133858101: uncharacterized protein LOC133858101 [K10418]
* 133861703: dynein light chain 1, cytoplasmic-like [K10418]
* 133864584: dynein light chain 1, cytoplasmic [K10418]
* 133875803: uncharacterized protein LOC133875803 [K10418]
* 133875812: uncharacterized protein LOC133875812 [K10418]
* 133877100: dynein light chain 1, cytoplasmic [K10418]
* 133880724: uncharacterized protein LOC133880724 [K10418]
* 133851230: rac-like GTP-binding protein RHO1 [K04392]
* 133857075: rac-like GTP-binding protein ARAC7 [K04392]
* 133860729: rac-like GTP-binding protein RAC2 [K04392]
* 133868442: rac-like GTP-binding protein RAC13 [K04392]
* 133870760: rac-like GTP-binding protein 5 [K04392]
* 133874867: rac-like GTP-binding protein 3 [K04392]
* 133879724: rac-like GTP-binding protein RAC2 isoform X1 [K04392]
* 133881558: rac-like GTP-binding protein RAC1 [K04392]
* 133880919: shaggy-related protein kinase kappa [K03083; EC 2.7.11.26]
* 133860052: actin-related protein 2 [K17260]
* 133865611: actin-related protein 3 [K18584]
* 133861395: actin-related protein 2/3 complex subunit 1A-like isoform X1 [K05757]
* 133869467: actin-related protein 2/3 complex subunit 2A isoform X1 [K05758]
* 133873355: actin-related protein 2/3 complex subunit 2B isoform X1 [K05758]
* 133857300: actin-related protein 2/3 complex subunit 3 isoform X1 [K05756]
* 133872108: actin-related protein 2/3 complex subunit 4 [K05755]
* 133880185: actin-related protein 2/3 complex subunit 5A [K05754]
* 133877666: mitogen-activated protein kinase homolog NTF6-like [K04371; EC 2.7.11.24]
* 133879725: 3-phosphoinositide-dependent protein kinase 1 [K06276; EC 2.7.11.1]
* 133870884: uncharacterized protein LOC133870884 isoform X1 [K06085]
* 133857605: mitogen-activated protein kinase kinase 6 [K04368; EC 2.7.12.2]
